AGORA2 Paenibacillus ihumii DSM 100664: Arginine and proline metabolism
Organism: Paenibacillus ihumii DSM 100664
19 reactions and 20 genes.
Reactions are grouped by the subsystem they have in other AGORA2 strains.

1. acetylornithine transaminase (ACOTA), EC 2.6.1.11
   N(2)-acetyl-L-ornithine + 2-Oxoglutarate <=> 2-acetamido-5-oxopentanoate + L-glutamate  (cytoplasm)
   Genes: BN2762_RS05520 or BN2762_RS09520

2. glutamate 5-kinase (GLU5K), EC 2.7.2.11
   ATP + L-glutamate => ADP + L-Glutamate 5-phosphate  (cytoplasm)
   Genes: BN2762_RS15465

3. Glutamate-5-semialdehyde dehydrogenase, reversible (G5SDr), EC 1.2.1.41
   L-Glutamate 5-phosphate + H+ + NADPH <=> L-Glutamate 5-semialdehyde + NADP+ + phosphate  (cytoplasm)
   Genes: BN2762_RS15460

4. ornithine transacetylase (ORNTAC), EC 2.3.1.35
   N(2)-acetyl-L-ornithine + L-glutamate <=> N-acetyl-L-glutamate(2-) + Ornithine  (cytoplasm)
   Genes: BN2762_RS05530

5. acetylglutamate kinase (ACGK), EC 2.7.2.8
   N-acetyl-L-glutamate(2-) + ATP => N-acetyl-L-gamma-glutamyl phosphate(3-) + ADP  (cytoplasm)
   Genes: BN2762_RS05525

6. Adenosylmethionine Decarboxylase (ADMDC), EC 4.1.1.50
   S-Adenosyl-L-methionine + H+ => S-Adenosylmethioninamine + CO2  (cytoplasm)
   Genes: BN2762_RS22445 or BN2762_RS03045

7. amidase (AMID), EC 3.5.1.4
   4-Guanidinobutanamide + H2O => 4-Guanidinobutanoate + Ammonium  (cytoplasm)
   Genes: BN2762_RS06655 or BN2762_RS15475

8. amidase (AMID2), EC 3.5.1.4
   H2O + 2-Phenylacetamide => Ammonium + phenylacetate  (cytoplasm)
   Genes: BN2762_RS15475 or BN2762_RS06655

9. amidase (AMID4), EC 3.5.1.4
   Acetamide + H2O => Acetate + Ammonium  (cytoplasm)
   Genes: BN2762_RS06655 or BN2762_RS15475

10. amidase (AMID5), EC 3.5.1.4
   Acrylamide + H2O => acrylate + Ammonium  (cytoplasm)
   Genes: BN2762_RS06655 or BN2762_RS15475

11. arginine decarboxylase (ARGDC), EC 4.1.1.19
   L-arginine + H+ => agmatinium(2+) + CO2  (cytoplasm)
   Genes: BN2762_RS13830 or BN2762_RS09535

12. agmatinase (AGMT), EC 3.5.3.11
   agmatinium(2+) + H2O => Putrescine + Urea  (cytoplasm)
   Genes: BN2762_RS02400

13. 2-dehydro-3-deoxy-phosphogluconate aldolase (DDPGA), EC 4.1.2.14
   4-hydroxy-2-oxoglutarate(2-) <=> glyoxylate + Pyruvate  (cytoplasm)
   Genes: (BN2762_RS11655 or BN2762_RS18185) and (BN2762_RS18185 or BN2762_RS11655)

14. methylthioadenosine nucleosidase (MTAN), EC 3.2.2.16
   5-Methylthioadenosine + H2O => 5-Methylthio-D-ribose + Adenine  (cytoplasm)
   Genes: BN2762_RS13895 and BN2762_RS13895

15. 5-methylthioribose kinase (MTRK), EC 2.7.1.100
   5-Methylthio-D-ribose + ATP => 5-Methylthio-5-deoxy-D-ribose 1-phosphate + ADP + H+  (cytoplasm)
   Genes: BN2762_RS21470

16. 5-Methylthioribose-1-Phosphate Isomerase (MTRI), EC 5.3.1.23
   5-Methylthio-5-deoxy-D-ribose 1-phosphate <=> 5-Methylthio-5-deoxy-D-ribulose 1-phosphate  (cytoplasm)
   Genes: BN2762_RS21475

17. 5-Methylthio-5-Deoxy-D-Ribulose 1-Phosphate Dehydratase (MDRPD), EC 4.2.1.109
   5-Methylthio-5-deoxy-D-ribulose 1-phosphate => 2,3-diketo-5-methylthio-1-phosphopentane + H2O  (cytoplasm)
   Genes: BN2762_RS15440

18. L-ProlineNADP+ 5-oxidoreductase (P5CRyr), EC 1.5.1.2
   NADP+ + L-proline <=> 1-Pyrroline-5-carboxylate + 2 H+ + NADPH  (cytoplasm)
   Genes: BN2762_RS15455

19. L-ProlineNAD+ 5-Oxidoreductase (PRO1x), EC 1.5.1.2, 1.5.99.8
   NAD+ + L-proline => 1-Pyrroline-5-carboxylate + 2 H+ + NADH  (cytoplasm)
   Genes: BN2762_RS15455